NAD(+) biosynthesis in Brassica rapa

Class: Cofactor biosynthesis. Proteins placed by automatic annotation (unreviewed entries).

Sub-pathway: iminoaspartate from L-aspartate (oxidase route)
Step 1 of 1: L-aspartate oxidase (EC 1.4.3.16). Genes: Bra008739 (A0A3P6CM11)
  L-aspartate + O2 = iminosuccinate + H2O2 [RHEA:25876]

Sub-pathway: nicotinate D-ribonucleotide from nicotinate
Step 1 of 1: nicotinate phosphoribosyltransferase (EC 6.3.4.21). Genes: Bra039198 (M4FDM7), BRAPAZ1V2_A09P69490.2 (A0A3P5YIH9), BRAPAZ1V2_A03P66820.2 (A0A3P5ZWC7)
  5-phospho-alpha-D-ribose 1-diphosphate + nicotinate + ATP + H2O = nicotinate beta-D-ribonucleotide + ADP + phosphate + diphosphate [RHEA:36163]

Sub-pathway: quinolinate from iminoaspartate
Step 1 of 1: quinolinate synthase (EC 2.5.1.72). Genes: Bra037933 (M4FA19)
  iminosuccinate + dihydroxyacetone phosphate = quinolinate + phosphate + 2 H2O + H(+) [RHEA:25888]

Sub-pathway: nicotinate D-ribonucleotide from quinolinate
Step 1 of 1: nicotinate-nucleotide diphosphorylase (carboxylating) (EC 2.4.2.19). Genes: Bra026671 (A0A3P6AFK1)
  nicotinate beta-D-ribonucleotide + CO2 + diphosphate = quinolinate + 5-phospho-alpha-D-ribose 1-diphosphate + 2 H(+) [RHEA:12733]

Sub-pathway: deamido-NAD(+) from nicotinate D-ribonucleotide
Step 1 of 1: nicotinate-nucleotide adenylyltransferase (EC 2.7.7.18); nicotinamide-nucleotide adenylyltransferase (EC 2.7.7.1). Genes: Bra002874 (M4CF92), Bra028959 (M4EJJ3), BRAPAZ1V2_A03P13770.2 (A0A8D9GG65)
  nicotinate beta-D-ribonucleotide + ATP + H(+) = deamido-NAD(+) + diphosphate [RHEA:22860]
  beta-nicotinamide D-ribonucleotide + ATP + H(+) = diphosphate + NAD(+) [RHEA:21360]

Sub-pathway: NAD(+) from deamido-NAD(+) (L-Gln route)
Step 1 of 1: NAD(+) synthase (glutamine-hydrolyzing) (EC 6.3.5.1). Genes: Bra030888 (M4EQ17), Bra037978 (M4FA64), BRAPAZ1V2_A06P00280.2 (A0A3P5YNN8)
  deamido-NAD(+) + L-glutamine + ATP + H2O = L-glutamate + AMP + diphosphate + NAD(+) + H(+) [RHEA:24384]

Not placed at a step:
Other members. Genes: Bra017808 (M4DMS3), BRAPAZ1V2_A06P52290.2 (A0A8D9DCH8), BRAPAZ1V2_A02P39520.2 (A0A8D9M2M9), BRAPAZ1V2_A08P01040.2 (A0A8D9M311), BRAPAZ1V2_A10P24920.2 (A0A8D9MGW5)
